# Glycerolipid metabolism - Candidatus Methylospira mobilis
KEGG pathway mmob00561
Organism: Candidatus Methylospira mobilis (Prokaryotes > Bacteria > other Gammaproteobacteria > Methylospira)
Genes are placed on KEGG's reference pathway by orthology. The organism may not use every step.
Class: Metabolism > Lipid metabolism

Reactions:
- 1-Acyl-sn-glycerol 3-phosphate => Phosphatidate. Phosphatidate + CoA <=> 1-Acyl-sn-glycerol 3-phosphate + Acyl-CoA (R02241, EC 2.3.1.51). Catalysed by 1-acyl-sn-glycerol-3-phosphate acyltransferase: F6R98_05000.
- Acyl phosphate + sn-Glycerol 3-phosphate => 1-Acyl-sn-glycerol 3-phosphate. Acyl phosphate + sn-Glycerol 3-phosphate <=> 1-Acyl-sn-glycerol 3-phosphate + Orthophosphate (R12241, EC 2.3.1.275). Catalysed by acyl phosphate:glycerol-3-phosphate acyltransferase: plsY (F6R98_18570).
- 1,2-Diacyl-sn-glycerol => Phosphatidate. ATP + 1,2-Diacyl-sn-glycerol <=> ADP + Phosphatidate (R02240, EC 2.7.1.107). Catalysed by diacylglycerol kinase (ATP): F6R98_20140.
- 1,2-Diacyl-sn-glycerol => 3-D-Glucosyl-1,2-diacylglycerol. UDP-glucose + 1,2-Diacyl-sn-glycerol <=> UDP + 3-D-Glucosyl-1,2-diacylglycerol (R02689, EC 2.4.1.315). Catalysed by processive 1,2-diacylglycerol beta-glucosyltransferase: F6R98_04975.
- 3-D-Glucosyl-1,2-diacylglycerol => Diglucosyldiacylglycerol. 3-D-Glucosyl-1,2-diacylglycerol + UDP-glucose <=> Diglucosyldiacylglycerol + UDP (R04377, EC 2.4.1.315). Catalysed by processive 1,2-diacylglycerol beta-glucosyltransferase: F6R98_04975.
- Glycerone => Glycerone phosphate. Phosphoenolpyruvate + Glycerone <=> Pyruvate + Glycerone phosphate (R01012, EC 2.7.1.121). Catalysed by phosphoenolpyruvate---glycerone phosphotransferase subunit DhaK: dhaK (F6R98_00745); phosphoenolpyruvate---glycerone phosphotransferase subunit DhaL: dhaL (F6R98_00735).
- Glycerol <=> D-Glyceraldehyde. Glycerol + NADP+ <=> D-Glyceraldehyde + NADPH + H+ (R01041, EC 1.1.1.2). Catalysed by alcohol dehydrogenase (NADP+): F6R98_16590.
- Acyl-[acyl-carrier protein] => Acyl phosphate. Acyl-[acyl-carrier protein] + Orthophosphate <=> Acyl phosphate + Acyl-carrier protein (R12240, EC 2.3.1.274). Catalysed by phosphate acyltransferase: plsX (F6R98_14115).
